Ribosome 30S subunit in Pseudolysobacter antarcticus AQ6-296

Genome GCF_004168365.1 (Gammaproteobacteria); 21 of 21 orthologous groups present.

- RpsA, Ribosomal protein S1 (COG0539): ELE36_RS08225 (WP_129832610.1, 556 aa)
- RpsB, Ribosomal protein S2 (COG0052): ELE36_RS14525 (WP_129834511.1, 320 aa)
- RpsC, Ribosomal protein S3 (COG0092): ELE36_RS15025 (WP_129834691.1, 241 aa)
- RpsD, Ribosomal protein S4 or related protein (COG0522): ELE36_RS14940 (WP_129834657.1, 208 aa)
- RpsE, Ribosomal protein S5 (COG0098): ELE36_RS14970 (WP_129834669.1, 169 aa)
- RpsF, Ribosomal protein S6 (COG0360): ELE36_RS06415 (WP_129832280.1, 153 aa)
- RpsG, Ribosomal protein S7 (COG0049): ELE36_RS15075 (WP_129834711.1, 155 aa)
- RpsH, Ribosomal protein S8 (COG0096): ELE36_RS14985 (WP_129834675.1, 132 aa)
- RpsI, Ribosomal protein S9 (COG0103): ELE36_RS02495 (WP_129831589.1, 131 aa)
- RpsJ, Ribosomal protein S10 (COG0051): ELE36_RS15060 (WP_129834705.1, 103 aa)
- RpsK, Ribosomal protein S11 (COG0100): ELE36_RS14945 (WP_129834659.1, 130 aa)
- RpsL, Ribosomal protein S12 (COG0048): ELE36_RS15080 (WP_129834713.1, 125 aa)
- RpsM, Ribosomal protein S13 (COG0099): ELE36_RS14950 (WP_129834661.1, 118 aa)
- RpsN, Ribosomal protein S14 (COG0199): ELE36_RS14990 (WP_129834677.1, 101 aa)
- RpsO, Ribosomal protein S15P/S13E (COG0184): ELE36_RS13720 (WP_129834218.1, 89 aa)
- RpsP, Ribosomal protein S16 (COG0228): ELE36_RS06520 (WP_129832301.1, 86 aa)
- RpsQ, Ribosomal protein S17 (COG0186): ELE36_RS15010 (WP_129834685.1, 87 aa)
- RpsR, Ribosomal protein S18 (COG0238): ELE36_RS06420 (WP_129832281.1, 74 aa)
- RpsS, Ribosomal protein S19 (COG0185): ELE36_RS15035 (WP_129834695.1, 91 aa)
- RpsT, Ribosomal protein S20 (COG0268): ELE36_RS11345 (WP_129833369.1, 87 aa)
- RpsU, Ribosomal protein S21 (COG0828): ELE36_RS18470 (WP_129835914.1, 71 aa)
